Target: A6KEH6
Organism: Rattus norvegicus (translated from human by orthology)
Evidence: text mining, prediction, high-throughput screens or automatic expansion of pathway diagrams; not curated as such by hand
Identifier: A6KEH6

Text-mined or predicted regulation:
- Transcription factors without a cited paper, each regulates transcription of A6KEH6: A0A8I5ZMQ8 [PAZAR, DoRothEA confidence D]